# Protein homeostasis > proteolysis > cysteine-type peptidase activities > C26-class gamma-glutamyl peptidase

Organism: Elaeis guineensis
Source: MapMan bin assignment (PLAZA 5.0)

Genes assigned to this bin (4):
- p5.00_sc00027_p0084
- p5.00_sc00042_p0014
- p5.00_sc00232_p0002
- p5.00_sc00697_p0001

Identifier: 19.4.1.5
Parent bin: Protein homeostasis > proteolysis > cysteine-type peptidase activities
